Arginine biosynthesis - Rhinopithecus roxellana (golden snub-nosed monkey)
KEGG pathway rro00220
Organism: Rhinopithecus roxellana (golden snub-nosed monkey) (Eukaryotes > Animals > Mammals > Primates)
Derived from the reference map by orthology, which does not show that the pathway is active here.
Class: Metabolism > Amino acid metabolism

Urea cycle (module M00029, complete in this genome):
1) Ammonia => Carbamoyl phosphate. 2 ATP + Ammonia + CO2 + H2O <=> 2 ADP + Orthophosphate + Carbamoyl phosphate (R00149, EC 6.3.4.16). Catalysed by carbamoyl-phosphate synthase (ammonia): CPS1 (104655495).
2) Carbamoyl phosphate + L-Ornithine => L-Citrulline. Carbamoyl phosphate + L-Ornithine <=> Orthophosphate + L-Citrulline (R01398, EC 2.1.3.3). Catalysed by ornithine carbamoyltransferase: OTC (104671813).
3) L-Citrulline + L-Aspartate => N-(L-Arginino)succinate. ATP + L-Citrulline + L-Aspartate <=> AMP + Diphosphate + N-(L-Arginino)succinate (R01954, EC 6.3.4.5). Catalysed by argininosuccinate synthase: ASS1 (104660548), 104665044.
4) N-(L-Arginino)succinate => L-Arginine + Fumarate. N-(L-Arginino)succinate <=> Fumarate + L-Arginine (R01086, EC 4.3.2.1). Catalysed by argininosuccinate lyase: ASL (104674098).
5) L-Arginine => L-Ornithine + Urea. L-Arginine + H2O <=> L-Ornithine + Urea (R00551, EC 3.5.3.1). Catalysed by arginase: ARG1 (104657737), ARG2 (104664958).

Ornithine-ammonia cycle (module M00978, partly present):
1) Ammonia => L-Glutamine. ATP + L-Glutamate + Ammonia <=> ADP + Orthophosphate + L-Glutamine (R00253, EC 6.3.1.2). Catalysed by glutamine synthetase: GLUL (104666784).
2) L-Glutamine => Carbamoyl phosphate. 2 ATP + L-Glutamine + HCO3- + H2O <=> 2 ADP + Orthophosphate + L-Glutamate + Carbamoyl phosphate (R00575, EC 6.3.5.5). Catalysed by carbamoyl-phosphate synthase / aspartate carbamoyltransferase / dihydroorotase: CAD (104668500).
3) Carbamoyl phosphate => L-Citrulline. Reaction R01398 (OTC), as in step 2 of module M00029.
4) L-Citrulline => N-(L-Arginino)succinate. Reaction R01954 (ASS1, 104665044), as in step 3 of module M00029.
5) N-(L-Arginino)succinate => L-Arginine. Reaction R01086 (ASL), as in step 4 of module M00029.
6) L-Arginine => CO2 + Ammonia. Reaction R13308. No gene is listed for this step.

Further reactions:
L-Glutamate => N-Acetyl-L-glutamate. Acetyl-CoA + L-Glutamate <=> CoA + N-Acetyl-L-glutamate (R00259, EC 2.3.1.1). Catalysed by N-acetylglutamate synthase: NAGS (104654701).
N-Acetylornithine => L-Ornithine. N-Acetylornithine + H2O <=> Acetate + L-Ornithine (R00669, EC 3.5.1.14). Catalysed by aminoacylase: 104663721, 115898588.
L-Glutamate <=> Ammonia. L-Glutamate + NAD+ + H2O <=> 2-Oxoglutarate + Ammonia + NADH + H+ (R00243, EC 1.4.1.3). Catalysed by glutamate dehydrogenase (NAD(P)+): GLUD1 (104670774), 104676750, 115900426.
L-Glutamate <=> Ammonia. L-Glutamate + NADP+ + H2O <=> 2-Oxoglutarate + Ammonia + NADPH + H+ (R00248, EC 1.4.1.3). Catalysed by glutamate dehydrogenase (NAD(P)+): GLUD1, 104676750, 115900426.
L-Arginine <=> L-Citrulline. 2 L-Arginine + 4 Oxygen + 3 NADPH + 3 H+ <=> 2 Nitric oxide + 2 L-Citrulline + 3 NADP+ + 4 H2O (R00557, EC 1.14.13.39). Catalysed by nitric-oxide synthase, brain: NOS1 (104675533); nitric-oxide synthase, inducible: NOS2 (104669357); nitric-oxide synthase, endothelial: NOS3 (104675393).
L-Glutamine => Ammonia. L-Glutamine + H2O <=> L-Glutamate + Ammonia (R00256, EC 3.5.1.2, 6.3.5.5). Catalysed by glutaminase: GLS2 (104673669), GLS (104675281); carbamoyl-phosphate synthase / aspartate carbamoyltransferase / dihydroorotase: CAD.
2-Oxoglutarate => L-Glutamate. L-Alanine + 2-Oxoglutarate <=> Pyruvate + L-Glutamate (R00258, EC 2.6.1.2). Catalysed by alanine transaminase: GPT2 (104655432), GPT (104671661).
2-Oxoglutarate => L-Glutamate. L-Aspartate + 2-Oxoglutarate <=> Oxaloacetate + L-Glutamate (R00355, EC 2.6.1.1). Catalysed by aspartate aminotransferase, cytoplasmic: GOT1 (104656457), 104679652, GOT1L1 (115899716); aspartate aminotransferase, mitochondrial: GOT2 (104673993).

Compounds on the reference map, across all species:
CO2; Ammonia; L-Glutamate; 2-Oxoglutarate; L-Aspartate; L-Arginine; L-Glutamine; L-Ornithine; Urea; Fumarate; Carbamoyl phosphate; HCO3-; L-Citrulline; N-Acetylornithine; N-Acetyl-L-glutamate; Urea-1-carboxylate; N-Acetyl-L-glutamate 5-semialdehyde; N-(L-Arginino)succinate; N-Acetyl-L-glutamate 5-phosphate; N-Acetyl-L-citrulline; LysW-L-glutamate; LysW-L-glutamyl 5-phosphate; LysW-L-glutamate 5-semialdehyde; LysW-L-ornithine

Modules complete in this genome:
Urea cycle (M00029)
Arginine biosynthesis, ornithine => arginine (M00844)

Related pathways:
Citrate cycle (TCA cycle); Pyrimidine metabolism; Alanine, aspartate and glutamate metabolism; Arginine and proline metabolism; D-Amino acid metabolism; Nitrogen metabolism
